MapMan bin: Protein biosynthesis > translation initiation > Pre-Initiation Complex (PIC) module > eIF3 mRNA-to-PIC binding complex
Species: Physcomitrium patens
Database: MapMan bin assignment (MapMan store resource 542)
Identifier: 17.3.1.3
Parent bin: Protein biosynthesis > translation initiation > Pre-Initiation Complex (PIC) module
Child terms with annotated genes: Protein biosynthesis > translation initiation > Pre-Initiation Complex (PIC) module > eIF3 mRNA-to-PIC binding complex > component eIF3a (3); Protein biosynthesis > translation initiation > Pre-Initiation Complex (PIC) module > eIF3 mRNA-to-PIC binding complex > component eIF3j (5); Protein biosynthesis > translation initiation > Pre-Initiation Complex (PIC) module > eIF3 mRNA-to-PIC binding complex > component eIF3k (2); Protein biosynthesis > translation initiation > Pre-Initiation Complex (PIC) module > eIF3 mRNA-to-PIC binding complex > component eIF3l (2); Protein biosynthesis > translation initiation > Pre-Initiation Complex (PIC) module > eIF3 mRNA-to-PIC binding complex > component eIF3m (4); Protein biosynthesis > translation initiation > Pre-Initiation Complex (PIC) module > eIF3 mRNA-to-PIC binding complex > component eIF3b (2); Protein biosynthesis > translation initiation > Pre-Initiation Complex (PIC) module > eIF3 mRNA-to-PIC binding complex > component eIF3c (5); Protein biosynthesis > translation initiation > Pre-Initiation Complex (PIC) module > eIF3 mRNA-to-PIC binding complex > component eIF3d (3); Protein biosynthesis > translation initiation > Pre-Initiation Complex (PIC) module > eIF3 mRNA-to-PIC binding complex > component eIF3e (3); Protein biosynthesis > translation initiation > Pre-Initiation Complex (PIC) module > eIF3 mRNA-to-PIC binding complex > component eIF3f (2); Protein biosynthesis > translation initiation > Pre-Initiation Complex (PIC) module > eIF3 mRNA-to-PIC binding complex > component eIF3g (3); Protein biosynthesis > translation initiation > Pre-Initiation Complex (PIC) module > eIF3 mRNA-to-PIC binding complex > component eIF3h (3); Protein biosynthesis > translation initiation > Pre-Initiation Complex (PIC) module > eIF3 mRNA-to-PIC binding complex > component eIF3i (3)

Protein biosynthesis > translation initiation > Pre-Initiation Complex (PIC) module > eIF3 mRNA-to-PIC binding complex > component eIF3a (3):
pp3c26_11290v3.1 pp3c4_26450v3.1 pp3c3_10600v3.1

Protein biosynthesis > translation initiation > Pre-Initiation Complex (PIC) module > eIF3 mRNA-to-PIC binding complex > component eIF3j (5):
pp3c4_20470v3.1, pp3c13_8920v3.1, pp3c24_9310v3.1, pp3c12_15100v3.1, pp3c3_11040v3.1

Protein biosynthesis > translation initiation > Pre-Initiation Complex (PIC) module > eIF3 mRNA-to-PIC binding complex > component eIF3k (2):
- pp3c18_14720v3.1
- pp3c21_14860v3.1

Protein biosynthesis > translation initiation > Pre-Initiation Complex (PIC) module > eIF3 mRNA-to-PIC binding complex > component eIF3l (2):
- pp3c21_22430v3.1
- pp3s48_70v3.1

Protein biosynthesis > translation initiation > Pre-Initiation Complex (PIC) module > eIF3 mRNA-to-PIC binding complex > component eIF3m (4):
pp3c14_18640v3.1 pp3c14_18645v3.1 pp3c17_21330v3.1 pp3c17_21340v3.1

Protein biosynthesis > translation initiation > Pre-Initiation Complex (PIC) module > eIF3 mRNA-to-PIC binding complex > component eIF3b (2):
- pp3c11_25960v3.1
- pp3c7_370v3.1

Protein biosynthesis > translation initiation > Pre-Initiation Complex (PIC) module > eIF3 mRNA-to-PIC binding complex > component eIF3c (5):
- pp3c4_24410v3.1
- pp3c3_8500v3.1
- pp3c13_10890v3.1
- pp3c26_10770v3.1
- pp3c4_24414v3.1

Protein biosynthesis > translation initiation > Pre-Initiation Complex (PIC) module > eIF3 mRNA-to-PIC binding complex > component eIF3d (3):
pp3c12_8550v3.1 pp3c13_8400v3.1 pp3c3_3440v3.1

Protein biosynthesis > translation initiation > Pre-Initiation Complex (PIC) module > eIF3 mRNA-to-PIC binding complex > component eIF3e (3):
pp3c20_5690v3.1 pp3c24_6740v3.1 pp3c8_15010v3.1

Protein biosynthesis > translation initiation > Pre-Initiation Complex (PIC) module > eIF3 mRNA-to-PIC binding complex > component eIF3f (2):
- pp3c11_20930v3.1
- pp3c7_5560v3.1

Protein biosynthesis > translation initiation > Pre-Initiation Complex (PIC) module > eIF3 mRNA-to-PIC binding complex > component eIF3g (3):
- pp3c15_21950v3.1
- pp3c9_17550v3.1
- pp3c9_20330v3.1

Protein biosynthesis > translation initiation > Pre-Initiation Complex (PIC) module > eIF3 mRNA-to-PIC binding complex > component eIF3h (3):
pp3c25_2440v3.1 pp3c25_2670v3.1 pp3c6_17230v3.1

Protein biosynthesis > translation initiation > Pre-Initiation Complex (PIC) module > eIF3 mRNA-to-PIC binding complex > component eIF3i (3):
- pp3c1_37340v3.1
- pp3c14_22340v3.1
- pp3c17_19090v3.1
